Pathway: Pentose and glucuronate interconversions - Chitinophaga sp. MD30
KEGG pathway chim00040
Organism: Chitinophaga sp. MD30 (Prokaryotes > Bacteria > Bacteroidota > Chitinophaga)
The steps and any description are KEGG's general ones. This genome's genes are matched to them by orthology.
Class: Metabolism > Carbohydrate metabolism

[Galacturonate degradation, bacteria, galacturonate => pyruvate + glyceraldehyde-3P (module M00631, complete in this genome)]
(1) D-Galacturonate <=> D-Tagaturonate (R01983, EC 5.3.1.12). Catalysed by glucuronate isomerase: CK934_28225.
(2) D-Tagaturonate => D-Altronate. D-Altronate + NAD+ <=> D-Tagaturonate + NADH + H+ (R02555, EC 1.1.1.58). Catalysed by tagaturonate reductase: CK934_25550, CK934_28230.
(3) D-Altronate => 2-Dehydro-3-deoxy-D-gluconate. D-Altronate <=> 2-Dehydro-3-deoxy-D-gluconate + H2O (R01540, EC 4.2.1.7). Catalysed by altronate hydrolase: CK934_28205.
(4) 2-Dehydro-3-deoxy-D-gluconate <=> 2-Dehydro-3-deoxy-6-phospho-D-gluconate. ATP + 2-Dehydro-3-deoxy-D-gluconate <=> ADP + 2-Dehydro-3-deoxy-6-phospho-D-gluconate (R01541, EC 2.7.1.45). Catalysed by 2-dehydro-3-deoxygluconokinase: CK934_28220.
(5) 2-Dehydro-3-deoxy-6-phospho-D-gluconate <=> Pyruvate + D-Glyceraldehyde 3-phosphate. 2-Dehydro-3-deoxy-6-phospho-D-gluconate <=> D-Glyceraldehyde 3-phosphate + Pyruvate (R05605, EC 4.1.2.14). Catalysed by 2-dehydro-3-deoxyphosphogluconate aldolase / (4S)-4-hydroxy-2-oxoglutarate aldolase: CK934_28215.

[Further reactions]
UDP-glucose <=> UDP-glucuronate. UDP-glucose + H2O + 2 NAD+ <=> UDP-glucuronate + 2 NADH + 2 H+ (R00286, EC 1.1.1.22). Catalysed by UDPglucose 6-dehydrogenase: CK934_09330.
D-Xylulose <=> D-Xylulose 5-phosphate. ATP + D-Xylulose <=> ADP + D-Xylulose 5-phosphate (R01639, EC 2.7.1.17). Catalysed by xylulokinase: CK934_11450.
D-Glucuronate <=> D-Fructuronate (R01482, EC 5.3.1.12). Catalysed by glucuronate isomerase: CK934_28225.
D-Mannonate <=> 2-Dehydro-3-deoxy-D-gluconate. D-Mannonate <=> 2-Dehydro-3-deoxy-D-gluconate + H2O (R05606, EC 4.2.1.8). Catalysed by mannonate dehydratase: uxuA (CK934_09250).
3-Dehydro-L-gulonate <=> (4R,5S)-4,5,6-Trihydroxy-2,3-dioxohexanoate. 3-Dehydro-L-gulonate + NAD+ <=> (4R,5S)-4,5,6-Trihydroxy-2,3-dioxohexanoate + NADH + H+ (R02637, EC 1.1.1.130). Catalysed by 3-dehydro-L-gulonate 2-dehydrogenase: CK934_03855.
3-Dehydro-L-gulonate <=> (4R,5S)-4,5,6-Trihydroxy-2,3-dioxohexanoate. 3-Dehydro-L-gulonate + NADP+ <=> (4R,5S)-4,5,6-Trihydroxy-2,3-dioxohexanoate + NADPH + H+ (R02639, EC 1.1.1.130). Catalysed by 3-dehydro-L-gulonate 2-dehydrogenase: CK934_03855.
2,5-Dioxopentanoate => 2-Oxoglutarate. 2,5-Dioxopentanoate + NADP+ + H2O <=> 2-Oxoglutarate + NADPH + H+ (R00264, EC 1.2.1.26). Catalysed by 2,5-dioxopentanoate dehydrogenase: CK934_26485.
D-Xylose <=> D-Xylulose (R01432, EC 5.3.1.5). Catalysed by xylose isomerase: xylA (CK934_11455).
5-Dehydro-4-deoxy-D-glucuronate <=> (4S)-4,6-Dihydroxy-2,5-dioxohexanoate (R04383, EC 5.3.1.17). Catalysed by 4-deoxy-L-threo-5-hexosulose-uronate ketol-isomerase: CK934_28200.
4-Deoxy-L-threo-hex-4-enopyranuronate <=> 5-Dehydro-4-deoxy-D-glucuronate (R13196, EC 4.2.99.25). Catalysed by unsaturated pyranuronate lyase: CK934_15195.
2-Dehydro-3-deoxy-D-gluconate <=> (4S)-4,6-Dihydroxy-2,5-dioxohexanoate. 2-Dehydro-3-deoxy-D-gluconate + NAD+ <=> (4S)-4,6-Dihydroxy-2,5-dioxohexanoate + NADH + H+ (R01542, EC 1.1.1.127). Catalysed by 2-dehydro-3-deoxy-D-gluconate 5-dehydrogenase: kduD (CK934_28190).
D-Ribulose 5-phosphate <=> D-Xylulose 5-phosphate (R01529, EC 5.1.3.1). Catalysed by ribulose-phosphate 3-epimerase: CK934_22985.

[Compounds on the reference map, across all species]
Pyruvate; 2-Oxoglutarate; UDP-glucose; D-Glucose 1-phosphate; Glycerone phosphate; Glycerol; UDP-glucuronate; D-Xylose; D-Glucuronate; D-Ribulose 5-phosphate; 2-Dehydro-3-deoxy-D-gluconate; D-Arabinose; D-Xylulose 5-phosphate; L-Arabinose; Glycolaldehyde; D-Ribulose; D-Xylulose; L-Xylulose; D-Galacturonate; Xylitol; 2,5-Dioxopentanoate; Pectate; Ribitol; D-Lyxose; D-Xylonate; L-Ribulose; D-Mannonate; L-Arabitol; D-Tagaturonate; 3-Dehydro-L-gulonate; Pectin; CDP-ribitol; L-Gulonate; D-Altronate; D-Fructuronate; D-Ribitol 5-phosphate; L-Ribulose 5-phosphate; L-Lyxose; D-Arabitol; D-Xylonolactone; Digalacturonate; L-Glyceraldehyde; D-Xylono-1,4-lactone; beta-D-Glucuronoside; L-Xylulose 5-phosphate; 2-Dehydro-3-deoxy-D-xylonate; 5-Dehydro-4-deoxy-D-glucuronate; (4S)-4,6-Dihydroxy-2,5-dioxohexanoate; (4R,5S)-4,5,6-Trihydroxy-2,3-dioxohexanoate; D-Glucuronate 1-phosphate; L-Xylonate; L-Lyxonate; 4-(4-Deoxy-alpha-D-gluc-4-enuronosyl)-D-galacturonate; L-Xylulose 1-phosphate; 3-Dehydro-L-gulonate 6-phosphate; L-Galactonate; 2-Dehydro-3-deoxy-L-galactonate; D-Ribulose 1-phosphate; 4-Deoxy-L-threo-hex-4-enopyranuronate

[Modules complete in this genome]
Galacturonate degradation, bacteria, galacturonate => pyruvate + glyceraldehyde-3P (M00631)

[Related pathways]
Glycolysis / Gluconeogenesis; Citrate cycle (TCA cycle); Pentose phosphate pathway; Galactose metabolism; Ascorbate and aldarate metabolism; Amino sugar and nucleotide sugar metabolism; Glycerolipid metabolism; Inositol phosphate metabolism; Riboflavin metabolism
